Organism: Pectinatus brassicae. Proteins placed by automatic annotation (unreviewed entries).

Member: 3-deoxy-8-phosphooctulonate synthase (EC 2.5.1.55). Genes: kdsA (HNR32_001494, A0A840UGU5)
  D-arabinose 5-phosphate + phosphoenolpyruvate + H2O = 3-deoxy-alpha-D-manno-2-octulosonate-8-phosphate + phosphate [RHEA:14053]

Pathway: lipopolysaccharide biosynthesis (bacterial outer membrane biogenesis) in Pectinatus brassicae.
